A KEGG organism pathway
Organism: Streptomyces noursei ZPM (Prokaryotes > Bacteria > Actinomycetota > Streptomyces)
Projected from a reference pathway through KEGG orthologs, so not all of it need apply to this organism.

Reactions
  UDP-glucose => UDP-glucuronate. UDP-glucose + H2O + 2 NAD+ <=> UDP-glucuronate + 2 NADH + 2 H+ (R00286, EC 1.1.1.22). Catalysed by UDPglucose 6-dehydrogenase: SAZ_02640, SAZ_18595.
  L-Galactose => L-Galactono-1,4-lactone. L-Galactose + NAD+ <=> L-Galactono-1,4-lactone + NADH + H+ (R07675, EC 1.1.1.122). Catalysed by D-threo-aldose 1-dehydrogenase: SAZ_11255.
  D-Glucuronolactone <=> D-Glucarate. D-Glucuronolactone + NAD+ + 2 H2O <=> D-Glucarate + NADH + H+ (R02957, EC 1.2.1.3). Catalysed by aldehyde dehydrogenase (NAD+): SAZ_11645, SAZ_15390, SAZ_24315, SAZ_27160.
  D-Glucarate <=> 5-Dehydro-4-deoxy-D-glucarate. D-Glucarate <=> 5-Dehydro-4-deoxy-D-glucarate + H2O (R02752, EC 4.2.1.40). Catalysed by glucarate dehydratase: SAZ_16405.
  5-Dehydro-4-deoxy-D-glucarate <=> 2,5-Dioxopentanoate. 5-Dehydro-4-deoxy-D-glucarate <=> 2,5-Dioxopentanoate + H2O + CO2 (R02279, EC 4.2.1.41). Catalysed by 5-dehydro-4-deoxyglucarate dehydratase: SAZ_13255.
  2,5-Dioxopentanoate <=> 2-Oxoglutarate. 2,5-Dioxopentanoate + NADP+ + H2O <=> 2-Oxoglutarate + NADPH + H+ (R00264, EC 1.2.1.3). Catalysed by aldehyde dehydrogenase (NAD+): SAZ_11645, SAZ_15390, SAZ_24315, SAZ_27160.
  D-Glucarate <=> 2-Dehydro-3-deoxy-D-glucarate. D-Glucarate <=> 2-Dehydro-3-deoxy-D-glucarate + H2O (R08056, EC 4.2.1.40). Catalysed by glucarate dehydratase: SAZ_16405.
  D-Galacturonate => D-Galactaro-1,5-lactone. D-Galacturonate + NAD+ <=> D-Galactaro-1,5-lactone + NADH + H+ (R10841, EC 1.1.1.203). Catalysed by uronate dehydrogenase: SAZ_13260.

Compounds on the reference map, across all species
Pyruvate; 2-Oxoglutarate; UDP-glucose; Ascorbate; GDP-mannose; myo-Inositol; UDP-glucuronate; D-Glucuronate; D-Arabinose; D-Xylulose 5-phosphate; L-Arabinose; D-Galacturonate; 2,5-Dioxopentanoate; L-Arabinonate; D-Tagaturonate; UDP-D-galacturonate; 3-Dehydro-L-gulonate; D-Arabinono-1,4-lactone; 5-Dehydro-4-deoxy-D-glucarate; 2-Dehydro-3-deoxy-L-arabinonate; L-Gulonate; D-Glucarate; D-Arabinonate; D-Galactarate; L-Gulono-1,4-lactone; Monodehydroascorbate; L-Ribulose 5-phosphate; L-Arabinono-1,4-lactone; L-Galactono-1,4-lactone; 2-Hydroxy-3-oxopropanoate; Threonate; L-Galactose; GDP-L-galactose; D-Glucuronolactone; beta-D-Glucuronoside; 3-Dehydro-L-threonate; L-xylo-Hexulonolactone; L-Xylulose 5-phosphate; 2-Dehydro-3-deoxy-D-xylonate; 2-Dehydro-3-deoxy-D-glucarate; 1-Phospho-alpha-D-galacturonate; (4R,5S)-4,5,6-Trihydroxy-2,3-dioxohexanoate; D-Glucuronate 1-phosphate; L-Xylonate; L-Lyxonate; Dehydroascorbate; Dehydro-D-arabinono-1,4-lactone; 3-Dehydro-L-gulonate 6-phosphate; L-Gulose; L-Gulose 1-phosphate; GDP-L-gulose; beta-L-Galactose 1-phosphate; L-Galactonate; L-Ascorbate 6-phosphate; D-Galactaro-1,5-lactone; D-Galactaro-1,4-lactone; L-Galactono-1,5-lactone

This pathway is Ascorbate and aldarate metabolism - Streptomyces noursei ZPM.
KEGG pathway sall00053
Class: Metabolism > Carbohydrate metabolism

Related pathways
  Citrate cycle (TCA cycle); Pentose and glucuronate interconversions; Fructose and mannose metabolism; Amino sugar and nucleotide sugar metabolism; Glyoxylate and dicarboxylate metabolism
